Organism: Bubo bubo. Proteins placed by automatic annotation (unreviewed entries).

Sub-pathway: IMP from AMP
Step 1 of 1: AMP deaminase (EC 3.5.4.6). Genes: ENSBOBG00000009365.1 (A0A8C0F7N6), ENSBOBG00000012912.1 (A0A8C0FMD5), ENSBOBG00000014532.1 (A0A8C0FWK9)
  AMP + H2O + H(+) = IMP + NH4(+) [RHEA:14777]

Sub-pathway: IMP from hypoxanthine
Step 1 of 1: hypoxanthine phosphoribosyltransferase (EC 2.4.2.8). Genes: ENSBOBG00000003645.1 (A0A8C0EMS9)
  IMP + diphosphate = hypoxanthine + 5-phospho-alpha-D-ribose 1-diphosphate [RHEA:17973]
Step 1 of 1: hypoxanthine phosphoribosyltransferase (EC 2.4.2.8). Genes: ENSBOBG00000000205.1 (A0A8C0E616), ENSBOBG00000001684.1 (A0A8C0EFD5)
  GMP + diphosphate = guanine + 5-phospho-alpha-D-ribose 1-diphosphate [RHEA:25424]
  IMP + diphosphate = hypoxanthine + 5-phospho-alpha-D-ribose 1-diphosphate [RHEA:17973]

Not placed at a step:
Other members. Genes: ENSBOBG00000009365.1 (A0A8C0F6P6), ENSBOBG00000012912.1 (A0A8C0FNL6), ENSBOBG00000014532.1 (A0A8C0FUZ4)

Pathway: IMP biosynthesis via salvage pathway (purine metabolism) in Bubo bubo.
